L-valine biosynthesis in Phocaeicola vulgatus CL09T03C04

Class: Amino-acid biosynthesis. Proteins placed by automatic annotation (unreviewed entries).

Sub-pathway: L-valine from pyruvate
Step 1 of 4: acetolactate synthase (EC 2.2.1.6). Genes: HMPREF1058_00517 (I9A4F6), HMPREF1058_00516 (I9J7X9)
  2 pyruvate + H(+) = (2S)-2-acetolactate + CO2 [RHEA:25249]
Step 3 of 4: dihydroxy-acid dehydratase (EC 4.2.1.9). Genes: ilvD (HMPREF1058_00518, I9UJ24)
  (2R,3R)-2,3-dihydroxy-3-methylpentanoate = (S)-3-methyl-2-oxopentanoate + H2O [RHEA:27694]
  (2R)-2,3-dihydroxy-3-methylbutanoate = 3-methyl-2-oxobutanoate + H2O [RHEA:24809]
Step 4 of 4: branched-chain-amino-acid transaminase (EC 2.6.1.42). Genes: HMPREF1058_03584 (I8ZF21)
  L-isoleucine + 2-oxoglutarate = (S)-3-methyl-2-oxopentanoate + L-glutamate [RHEA:24801]
  L-valine + 2-oxoglutarate = 3-methyl-2-oxobutanoate + L-glutamate [RHEA:24813]
  L-leucine + 2-oxoglutarate = 4-methyl-2-oxopentanoate + L-glutamate [RHEA:18321]

Not placed at a step:
Other members. Genes: HMPREF1058_00514 (I9A5I5)
